Pyridoxal 5'-phosphate salvage in Altererythrobacter epoxidivorans

Class: Cofactor metabolism. Proteins placed by automatic annotation (unreviewed entries).

Sub-pathway: pyridoxal 5'-phosphate from pyridoxine 5'-phosphate
Step 1 of 1: pyridoxal 5'-phosphate synthase (EC 1.4.3.5). Genes: pdxH (AMC99_02622, A0A0M4MVV1), pdxH (AMC99_00141, A0A0M5L243)
  pyridoxine 5'-phosphate + O2 = pyridoxal 5'-phosphate + H2O2 [RHEA:15149]
  pyridoxamine 5'-phosphate + O2 + H2O = pyridoxal 5'-phosphate + H2O2 + NH4(+) [RHEA:15817]
